Drug metabolism - cytochrome P450 in Diplocloster modestus
Subsystem of 2850322.3 (emmamglass/ProbioticsAndWomensHealth), a genome-scale metabolic model of Diplocloster modestus. It holds 3 reactions and 6 genes.
The model file names no subsystems; reactions are grouped by the subsystem or pathway that their identifiers have in BiGG, VMH, KEGG or MetaCyc, so a group may be only a fragment of its pathway.
Identifiers like sth:STH2049 are KEGG genes, often of other species, which seem to stand in for this genome's matching genes.

1. 2-phenyl-1,3-propanediol monocarbamate:NAD+ oxidoreductase, EC 1.1.1.1
   2-Phenyl-1,3-propanediol monocarbamate + NAD <=> 3-Carbamoyl-2-phenylpropionaldehyde + NADH + H+  (cytosol)
   Genes: sth:STH2049 or bfr:BF1290 or toc:Toce_0214 or fsu:Fisuc_1458 or rrs:RoseRS_3921 or bpw:WESB_2104

2. 4-hydroxy-5-phenyltetrahydro-1,3-oxazin-2-one:NAD+ oxidoreductase, EC 1.1.1.1
   4-Hydroxy-5-phenyltetrahydro-1,3-oxazin-2-one + NAD => 5-Phenyl-1,3-oxazinane-2,4-dione + NADH + H+  (cytosol)
   Genes: sth:STH2049 or bfr:BF1290 or toc:Toce_0214 or fsu:Fisuc_1458 or rrs:RoseRS_3921 or bpw:WESB_2104

3. alcophosphamide:NAD+ oxidoreductase, EC 1.1.1.1
   Aldophosphamide + NADH + H+ <=> Alcophosphamide + NAD  (cytosol)
   Genes: sth:STH2049 or bfr:BF1290 or toc:Toce_0214 or fsu:Fisuc_1458 or rrs:RoseRS_3921 or bpw:WESB_2104

Genes: sth:STH2049, bfr:BF1290, toc:Toce_0214, fsu:Fisuc_1458, rrs:RoseRS_3921, bpw:WESB_2104